TRNA-queuosine biosynthesis in Chromohalobacter beijerinckii

Class: tRNA modification. Proteins placed by automatic annotation (unreviewed entries).

Member: preQ1 synthase (EC 1.7.1.13). Genes: queF (BTW10_17520, A0A1Q8T892)
  7-aminomethyl-7-carbaguanine + 2 NADP(+) = 7-cyano-7-carbaguanine + 2 NADPH + 3 H(+) [RHEA:13409]
Member: tRNA-guanosine(34) preQ1 transglycosylase (EC 2.4.2.29). Genes: tgt (BTW10_04250, A0A1Q8TGH2)
  7-aminomethyl-7-carbaguanine + guanosine(34) in tRNA = 7-aminomethyl-7-carbaguanosine(34) in tRNA + guanine [RHEA:24104]
Member: S-adenosylmethionine:tRNA ribosyltransferase-isomerase (EC 2.4.99.17). Genes: queA (BTW10_04245, A0A1Q8TG72)
  7-aminomethyl-7-carbaguanosine(34) in tRNA + S-adenosyl-L-methionine = epoxyqueuosine(34) in tRNA + adenine + L-methionine + 2 H(+) [RHEA:32155]
Member: epoxyqueuosine reductase (EC 1.17.99.6). Genes: queG (BTW10_01150, A0A1Q8TH51)
  epoxyqueuosine(34) in tRNA + AH2 = queuosine(34) in tRNA + A + H2O [RHEA:32159]
